MapMan bin: Photosynthesis > photophosphorylation > photosystem II > PS-II complex > reaction center complex > cytochrome b559 heterodimer > component alpha/PsbE
Species: Cucumis sativus
Database: MapMan bin assignment (MapMan store resource 536)
Identifier: 1.1.1.2.1.5.1
Parent bin: Photosynthesis > photophosphorylation > photosystem II > PS-II complex > reaction center complex > cytochrome b559 heterodimer

Genes assigned to this bin (2):
- csav3_ung207960
- yp_247616.1
